Valine, leucine, and isoleucine metabolism in Cephaloticoccus capnophilus CV41
Subsystem of EMBL GEMs Cephaloticoccus capnophilus CV41, a genome-scale metabolic model of Cephaloticoccus capnophilus CV41. It holds 15 reactions and 8 genes.
The model file names no subsystems; reactions are grouped by the subsystem or pathway that their identifiers have in BiGG, VMH, KEGG or MetaCyc, so a group may be only a fragment of its pathway.

reaction | equation | compartment | EC | gene rule | PMID
Acetolactate synthase | H+ + 2 Pyruvate => (S)-2-Acetolactate + CO2 | cytosol | 2.2.1.6 | - | -
Ketol-acid reductoisomerase (2,3-dihydroxy-3-methylbutanoate) | (R)-2,3-Dihydroxy-3-methylbutanoate + NADP+ <=> (S)-2-Acetolactate + H+ + NADPH | cytosol | 1.1.1.86 | WP_068710824.1 | -
Dihydroxy-acid dehydratase (2,3-dihydroxy-3-methylbutanoate) | (R)-2,3-Dihydroxy-3-methylbutanoate => 3-Methyl-2-oxobutanoate + H2O | cytosol | 4.2.1.9 | WP_068710913.1 | -
2-isopropylmalate synthase | 3-Methyl-2-oxobutanoate + Acetyl-CoA + H2O => 3-Carboxy-3-hydroxy-4-methylpentanoate + CoA + H+ | cytosol | 2.3.3.13 | WP_068711300.1 | -
2-isopropylmalate hydratase | 2-Isopropylmaleate + H2O <=> 3-Carboxy-3-hydroxy-4-methylpentanoate | cytosol | 4.2.1.33 | WP_068713019.1 and WP_068713021.1 | -
Valine transaminase | 2-Oxoglutarate + L-Valine <=> 3-Methyl-2-oxobutanoate + L-Glutamate | cytosol | 2.6.1.6 | WP_068710819.1 | -
Isoleucine transaminase | 2-Oxoglutarate + L-Isoleucine <=> (S)-3-Methyl-2-oxopentanoate + L-Glutamate | cytosol | 2.6.1.42 | WP_068710819.1 | -
Leucine transaminase | 2-Oxoglutarate + L-Leucine <=> 4-Methyl-2-oxopentanoate + L-Glutamate | cytosol | 2.6.1.67 | WP_068710819.1 | -
3-isopropylmalate dehydrogenase | 3-Carboxy-2-hydroxy-4-methylpentanoate + NAD+ => 3-Carboxy-4-methyl-2-oxopentanoate + H+ + NADH | cytosol | 1.1.1.85 | WP_068712955.1 | -
2-Oxo-4-methyl-3-carboxypentanoate decarboxylation | 3-Carboxy-4-methyl-2-oxopentanoate + H+ => 4-Methyl-2-oxopentanoate + CO2 | cytosol | 1.1.1.85 | WP_068712955.1 (can also be spontaneous) | -
3-isopropylmalate dehydratase | 3-Carboxy-2-hydroxy-4-methylpentanoate <=> 2-Isopropylmaleate + H2O | cytosol | 4.2.1.33 | WP_068713019.1 and WP_068713021.1 | -
L-threonine deaminase | L-Threonine => 2-Oxobutanoate + Ammonium | cytosol | 4.3.1.19 | WP_068711728.1 | -
2-aceto-2-hydroxybutanoate synthase | 2-Oxobutanoate + H+ + Pyruvate => (S)-2-Aceto-2-hydroxybutanoate + CO2 | cytosol | 2.2.1.6 | - | -
Ketol-acid reductoisomerase (2-Acetolactate) | (S)-2-Aceto-2-hydroxybutanoate + H+ + NADPH <=> (R)-2,3-Dihydroxy-3-methylpentanoate + NADP+ | cytosol | 1.1.1.86 | WP_068710824.1 | -
Dihydroxy-acid dehydratase (2,3-dihydroxy-3-methylpentanoate) | (R)-2,3-Dihydroxy-3-methylpentanoate => (S)-3-Methyl-2-oxopentanoate + H2O | cytosol | 4.2.1.9 | WP_068710913.1 | -